F1M825
Organism: Rattus norvegicus (translated from human by orthology)
Identifier: F1M825

Regulation collected from pathway and interaction resources:
- Foxp3 regulates transcription of F1M825 [HTRIdb; PMID 20554955]